Pathway: Methane metabolism - Pseudomonas lurida
KEGG pathway pfx00680
Organism: Pseudomonas lurida (Prokaryotes > Bacteria > other Gammaproteobacteria > Pseudomonas)
The steps and any description are KEGG's general ones. This genome's genes are matched to them by orthology.
Class: Metabolism > Energy metabolism

Methane is metabolized principally by methanotrophs and methanogens in the global carbon cycle. Methanotrophs consume methane as the only source of carbon, while methanogens produce methane as a metabolic byproduct. Methylotrophs, which are microorganisms that can obtain energy for growth by oxidizing one-carbon compounds, such as methanol and methane, are situated between methanotrophs and methanogens. Methanogens can obtain energy for growth by converting a limited number of substrates to methane under anaerobic conditions. Three types of methanogenic pathways are known: CO2 to methane, methanol to methane, and acetate to methane. Methanogens use 2-mercaptoethanesulfonate (CoM; coenzyme M) as the terminal methyl carrier in methanogenesis and have four enzymes for CoM biosynthesis. Coenzyme B-Coenzyme M heterodisulfide reductase (Hdr), requiring for the final reaction steps of methanogenic pathway, is divided into two types: cytoplasmic HdrABC in most methanogens and membrane-bound HdrED in Methanosarcina species. In methanotrophs and methyltrophs methane is oxidized to form formaldehyde, which is at the diverging point for further oxidation to CO2 for energy source and assimilation for biosynthesis. There are three pathways that convert formaldehyde to C2 or C3 compounds: serine pathway, ribulose monophosphate pathway, and xylulose monophosphate pathway. The first two pathways are found in prokaryotes and the third is found in yeast. As a special case of methylotrophs, various amines can be used as carbon sources in trimethylamine metabolism.

## Serine biosynthesis, glycerate-3P => serine (module M00020, complete in this genome)
Step 1: 3-Phospho-D-glycerate => 3-Phosphonooxypyruvate. 3-Phospho-D-glycerate + NAD+ <=> 3-Phosphonooxypyruvate + NADH + H+ (R01513, EC 1.1.1.95). Catalysed by D-3-phosphoglycerate dehydrogenase / 2-oxoglutarate reductase: A7318_25825.
Step 2: 3-Phosphonooxypyruvate => O-Phospho-L-serine. O-Phospho-L-serine + 2-Oxoglutarate <=> 3-Phosphonooxypyruvate + L-Glutamate (R04173, EC 2.6.1.52). Catalysed by phosphoserine aminotransferase: A7318_07250.
Step 3: O-Phospho-L-serine => L-Serine. O-Phospho-L-serine + H2O <=> L-Serine + Orthophosphate (R00582, EC 3.1.3.3). Catalysed by phosphoserine phosphatase: A7318_02520; phosphoserine / homoserine phosphotransferase: A7318_19890.

## Formaldehyde assimilation, serine pathway (module M00346, partly present)
Step 1: Glycine => L-Serine. 5,10-Methylenetetrahydrofolate + Glycine + H2O <=> Tetrahydrofolate + L-Serine (R00945, EC 2.1.2.1). Catalysed by glycine hydroxymethyltransferase: glyA (A7318_23305), glyA (A7318_24985).
Step 2: L-Serine => Hydroxypyruvate. Reaction R00588. No gene is listed for this step.
Step 3: Hydroxypyruvate => D-Glycerate. D-Glycerate + NAD+ <=> Hydroxypyruvate + NADH + H+ (R01388, EC 1.1.1.29). Catalysed by glycerate dehydrogenase: A7318_03960.
Step 4: D-Glycerate => 2-Phospho-D-glycerate. D-Glycerate + ATP <=> 2-Phospho-D-glycerate + ADP (R08572, EC 2.7.1.165). Catalysed by glycerate 2-kinase: A7318_07975.
Step 5: 2-Phospho-D-glycerate <=> Phosphoenolpyruvate. 2-Phospho-D-glycerate <=> Phosphoenolpyruvate + H2O (R00658, EC 4.2.1.11). Catalysed by enolase 1/2/3: A7318_05675.
Step 6: Phosphoenolpyruvate => Oxaloacetate. Orthophosphate + Oxaloacetate <=> H2O + Phosphoenolpyruvate + CO2 (R00345, EC 4.1.1.31). Catalysed by phosphoenolpyruvate carboxylase: A7318_05425.
Step 7: Oxaloacetate => (S)-Malate. Reaction R00342. No gene is listed for this step.
Step 8: (S)-Malate => L-Malyl-CoA. Reaction R01256. No gene is listed for this step.
Step 9: L-Malyl-CoA => Glyoxylate. Reaction R00473. No gene is listed for this step.
Step 10: Glyoxylate => Glycine. Reaction R00588. No gene is listed for this step.

## Formaldehyde assimilation, xylulose monophosphate pathway (module M00344, partly present)
Step 1: Formaldehyde => Glycerone. Reaction R01440. No gene is listed for this step.
Step 2: Glycerone => Glycerone phosphate. Reaction R01011. No gene is listed for this step.
Step 3: Glycerone phosphate <=> D-Fructose 1,6-bisphosphate. D-Fructose 1,6-bisphosphate <=> Glycerone phosphate + D-Glyceraldehyde 3-phosphate (R01068, EC 4.1.2.13). Catalysed by fructose-bisphosphate aldolase, class II: A7318_25205.
Step 4: D-Fructose 1,6-bisphosphate => D-Fructose 6-phosphate. D-Fructose 1,6-bisphosphate + H2O <=> D-Fructose 6-phosphate + Orthophosphate (R00762, EC 3.1.3.11). Catalysed by fructose-1,6-bisphosphatase I: A7318_01055.

## Further reactions
  Acetyl phosphate <=> Acetyl-CoA. Acetyl-CoA + Orthophosphate <=> CoA + Acetyl phosphate (R00230, EC 2.3.1.8). Catalysed by phosphate acetyltransferase: A7318_02710.
  Acetate <=> Acetyl-CoA. ATP + Acetate + CoA <=> AMP + Diphosphate + Acetyl-CoA (R00235, EC 6.2.1.1). Catalysed by acetyl-CoA synthetase: A7318_09915, A7318_17620, A7318_20675, A7318_22970.
  L-Serine => 5,10-Methylenetetrahydromethanopterin. L-Serine + 5,6,7,8-Tetrahydromethanopterin <=> 5,10-Methylenetetrahydromethanopterin + Glycine + H2O (R09099, EC 2.1.2.1). Catalysed by glycine hydroxymethyltransferase: glyA.
  2-Phospho-D-glycerate <=> 3-Phospho-D-glycerate (R01518, EC 5.4.2.12). Catalysed by 2,3-bisphosphoglycerate-independent phosphoglycerate mutase: A7318_00975.
  Pyruvate => Phosphoenolpyruvate. ATP + Pyruvate + H2O <=> AMP + Phosphoenolpyruvate + Orthophosphate (R00199, EC 2.7.9.2). Catalysed by pyruvate, water dikinase: A7318_19800.
  Formaldehyde => Formate. Formaldehyde + NAD+ + H2O <=> Formate + NADH + H+ (R00604, EC 1.2.1.46). Catalysed by glutathione-independent formaldehyde dehydrogenase: A7318_24955.
  S-(Hydroxymethyl)glutathione => S-Formylglutathione. S-(Hydroxymethyl)glutathione + NAD+ <=> S-Formylglutathione + NADH + H+ (R06983, EC 1.1.1.284). Catalysed by S-(hydroxymethyl)glutathione dehydrogenase / alcohol dehydrogenase: A7318_05695.
  S-Formylglutathione => Formate. S-Formylglutathione + H2O <=> Formate + Glutathione (R00527, EC 3.1.2.12). Catalysed by S-formylglutathione hydrolase: A7318_05700.

## Modules complete in this genome
  Serine biosynthesis, glycerate-3P => serine (M00020)
